Protein biosynthesis > organelle machinery > plastidial ribosome > large ribosomal subunit proteome > component psPSRP5
Eucalyptus grandis, MapMan bin assignment (PLAZA 5.0)

Identifier: 17.7.2.1.32
Parent bin: Protein biosynthesis > organelle machinery > plastidial ribosome > large ribosomal subunit proteome

Genes assigned to this bin (2):
- LOC104443677 (50S ribosomal protein 5, chloroplastic)
- LOC120289625 (50S ribosomal protein 5 alpha, chloroplastic-like)
